# Multi-process regulation > ROP-GTPase regulatory system > ROP GTPase effector activities > GTPase effector *(RIC)

Organism: Solanum tuberosum
Source: MapMan bin assignment (Mercator4 v7, UniTato)

Genes assigned to this bin (8):
Soltu.DM.02G019840, Soltu.DM.06G034190, Soltu.DM.09G021590, Soltu.DM.09G031650, Soltu.DM.10G000410, Soltu.DM.11G003750, Soltu.DM.12G002280, Sotub06g008340

Identifier: 27.5.5.2
Parent bin: Multi-process regulation > ROP-GTPase regulatory system > ROP GTPase effector activities
